One subsystem of AGORA2 Paeniclostridium sordellii SSCC18392, a genome-scale metabolic model of Paeniclostridium sordellii SSCC18392, version 2.01: 5 reactions and 3 genes.
Reactions are grouped by the subsystem they have in other AGORA2 strains.

reaction | equation | compartment | EC | gene rule | PMID
Erythrose 4-phosphate dehydrogenase | D-Erythrose 4-phosphate + Water + Nicotinamide adenine dinucleotide ⇌ 4-Phospho-D-erythronate + 2 proton + Nicotinamide adenine dinucleotide - reduced | cytoplasm | 1.2.1.72 | Paeniclostridium_sordellii_SSCC18392__.RAST.CDS.2717 or Paeniclostridium_sordellii_SSCC18392__.RAST.CDS.1426 | -
Pyridoxine biosynthesis glutamine amidotransferase | Glyceraldehyde 3-phosphate + L-glutamine + D-ribulose 5-phosphate(2-) → L-glutamate + 3 Water + proton + hydrogenphosphate + Pyridoxal 5-phosphate | cytoplasm | 2.4.2.- | - | -
Pyridoxamine Kinase | ATP + Pyridoxamine → ADP + proton + Pyridoxamine 5-phosphate | cytoplasm | 2.7.1.35 | Paeniclostridium_sordellii_SSCC18392__.RAST.CDS.1378 | -
Pyridoxal Kinase | ATP + Pyridoxal → ADP + proton + Pyridoxal 5-phosphate | cytoplasm | 2.7.1.35 | Paeniclostridium_sordellii_SSCC18392__.RAST.CDS.1378 | -
Pyridoxine Kinase | ATP + Pyridoxine → ADP + proton + Pyridoxine 5-phosphate | cytoplasm | 2.7.1.35 | Paeniclostridium_sordellii_SSCC18392__.RAST.CDS.1378 | -

Genes: Paeniclostridium_sordellii_SSCC18392__.RAST.CDS.2717, Paeniclostridium_sordellii_SSCC18392__.RAST.CDS.1426, Paeniclostridium_sordellii_SSCC18392__.RAST.CDS.1378

Subsystem: Vitamin B6 metabolism